Tetrahydrofolate biosynthesis in Pseudidiomarina woesei

Class: Cofactor biosynthesis. Proteins placed by automatic annotation (unreviewed entries).

Sub-pathway: 2-amino-4-hydroxy-6-hydroxymethyl-7,8-dihydropteridine diphosphate from 7,8-dihydroneopterin triphosphate
Step 3 of 4: dihydroneopterin aldolase (EC 4.1.2.25); 7,8-dihydroneopterin epimerase (EC 5.1.99.8). Genes: Ga0061064_0872 (A0A0K6H0Q0)
  7,8-dihydroneopterin = 6-hydroxymethyl-7,8-dihydropterin + glycolaldehyde [RHEA:10540]
  7,8-dihydroneopterin = 7,8-dihydromonapterin [RHEA:45328]

Sub-pathway: 7,8-dihydrofolate from 2-amino-4-hydroxy-6-hydroxymethyl-7,8-dihydropteridine diphosphate and 4-aminobenzoate
Step 1 of 2: dihydropteroate synthase (EC 2.5.1.15). Genes: Ga0061064_0615 (A0A0K6GY67)
  (7,8-dihydropterin-6-yl)methyl diphosphate + 4-aminobenzoate = 7,8-dihydropteroate + diphosphate [RHEA:19949]
Step 2 of 2: tetrahydrofolate synthase (EC 6.3.2.17); dihydrofolate synthase (EC 6.3.2.12). Genes: Ga0061064_0680 (A0A0K6GYL0)
  (6S)-5,6,7,8-tetrahydrofolyl-(gamma-L-Glu)(n) + L-glutamate + ATP = (6S)-5,6,7,8-tetrahydrofolyl-(gamma-L-Glu)(n+1) + ADP + phosphate + H(+) [RHEA:10580]
  7,8-dihydropteroate + L-glutamate + ATP = 7,8-dihydrofolate + ADP + phosphate + H(+) [RHEA:23584]
  (6R)-5,10-methylenetetrahydrofolyl-(gamma-L-Glu)(n) + L-glutamate + ATP = (6R)-5,10-methylenetetrahydrofolyl-(gamma-L-Glu)(n+1) + ADP + phosphate + H(+) [RHEA:51912]
  10-formyltetrahydrofolyl-(gamma-L-Glu)(n) + L-glutamate + ATP = 10-formyltetrahydrofolyl-(gamma-L-Glu)(n+1) + ADP + phosphate + H(+) [RHEA:51904]

Sub-pathway: 5,6,7,8-tetrahydrofolate from 7,8-dihydrofolate
Step 1 of 1: dihydrofolate reductase (EC 1.5.1.3). Genes: Ga0061064_1577 (A0A0K6H7I2)
  (6S)-5,6,7,8-tetrahydrofolate + NADP(+) = 7,8-dihydrofolate + NADPH + H(+) [RHEA:15009]

Not placed at a step:
Other members. Genes: Ga0061064_0873 (A0A0K6H030), Ga0061064_1053 (A0A0K6H207), Ga0061064_2026 (A0A0K6HB66)
